A KEGG organism pathway
Organism: Croceicoccus marinus (Prokaryotes > Bacteria > Alphaproteobacteria > Croceicoccus)
The steps and any description are KEGG's general ones. This genome's genes are matched to them by orthology.

## Reactions
* 3-Hydroxyanthranilate => Cinnavalininate. 2 3-Hydroxyanthranilate + 4 Oxygen <=> Cinnavalininate + 2 Superoxide + 2 Hydrogen peroxide + 2 H+ (R02670, EC 1.11.1.21, 1.11.1.6). Catalysed by catalase: A9D14_10010; catalase-peroxidase: A9D14_03960.
* Indole-3-acetaldehyde => Indole-3-acetate. Indole-3-acetaldehyde + NAD+ + H2O <=> Indole-3-acetate + NADH + H+ (R02678, EC 1.2.1.3). Catalysed by aldehyde dehydrogenase (NAD+): A9D14_14490.
* 2-Oxoadipate => Glutaryl-CoA. 2-Oxoadipate + CoA + NAD+ <=> Glutaryl-CoA + CO2 + NADH + H+ (R01933, EC 1.2.1.-). Catalysed by dihydrolipoyl dehydrogenase: A9D14_04210, A9D14_07630; 2-oxoglutarate dehydrogenase E2 component (dihydrolipoamide succinyltransferase): A9D14_04215.
* Glutaryl-CoA => Crotonoyl-CoA. Glutaryl-CoA + Electron-transferring flavoprotein <=> Crotonoyl-CoA + Reduced electron-transferring flavoprotein + CO2 (R02488, EC 1.3.8.6). Catalysed by glutaryl-CoA dehydrogenase: A9D14_03895.
* Crotonoyl-CoA => (S)-3-Hydroxybutanoyl-CoA. (S)-3-Hydroxybutanoyl-CoA <=> Crotonoyl-CoA + H2O (R03026, EC 4.2.1.17). Catalysed by enoyl-CoA hydratase: A9D14_07595; 3-hydroxyacyl-CoA dehydrogenase / enoyl-CoA hydratase / 3-hydroxybutyryl-CoA epimerase: A9D14_15040, A9D14_17085.
* (S)-3-Hydroxybutanoyl-CoA => Acetoacetyl-CoA. (S)-3-Hydroxybutanoyl-CoA + NAD+ <=> Acetoacetyl-CoA + NADH + H+ (R01975, EC 1.1.1.35). Catalysed by 3-hydroxyacyl-CoA dehydrogenase / enoyl-CoA hydratase / 3-hydroxybutyryl-CoA epimerase: A9D14_15040, A9D14_17085.
* Acetoacetyl-CoA => Acetyl-CoA. 2 Acetyl-CoA <=> CoA + Acetoacetyl-CoA (R00238, EC 2.3.1.9). Catalysed by acetyl-CoA C-acetyltransferase: A9D14_10100, A9D14_15035, A9D14_16180, A9D14_16275, A9D14_17080.
* 5-Hydroxyindoleacetaldehyde => 5-Hydroxyindoleacetate. 5-Hydroxyindoleacetaldehyde + NAD+ + H2O <=> 5-Hydroxyindoleacetate + H+ + NADH (R04903, EC 1.2.1.3). Catalysed by aldehyde dehydrogenase (NAD+): A9D14_14490.

This pathway is Tryptophan metabolism - Croceicoccus marinus.
KEGG pathway cman00380
Class: Metabolism > Amino acid metabolism
